Lipoprotein biosynthesis (diacylglyceryl transfer) in Mycobacterium ostraviense

Class: Protein modification. Proteins placed by automatic annotation (unreviewed entries).

Member: phosphatidylglycerol--prolipoprotein diacylglyceryl transferase (EC 2.5.1.145). Genes: lgt (A4G28_25605, A0A163ZCN6)
  L-cysteinyl-[prolipoprotein] + a 1,2-diacyl-sn-glycero-3-phospho-(1'-sn-glycerol) = an S-1,2-diacyl-sn-glyceryl-L-cysteinyl-[prolipoprotein] + sn-glycerol 1-phosphate + H(+) [RHEA:56712]
